AGORA2 Haemophilus haemolyticus HK386: Methionine and cysteine metabolism
Organism: Haemophilus haemolyticus HK386
22 reactions and 24 genes.
Reactions are grouped by the subsystem they have in other AGORA2 strains.

- 5 Methyltetrahydropteroyltri L glutamate + S-Adenosyl-L-homocysteine + proton <-> S-Adenosyl-L-methionine + Tetrahydropteroyltri L glutamate in the cytoplasm. Methyltransferase (EC 2.1.1.-), encoded by WP_005646037.1 or HMPREF1053_RS04405 or HMPREF1053_RS02640. MetaNetX MNXR29256.
- 3 S-Adenosyl-L-methionine <-> 3 5-Methylthioadenosine + 4 proton + Nicotianamine in the cytoplasm. S-adenosyl-L-methionine:S-adenosyl-L-methionine 3-amino-3-carboxypropyltransferase, encoded by HMPREF1053_RS03750.
- S-Adenosyl-L-homocysteine + Water <-> Adenine + S-Ribosyl-L-homocysteine in the cytoplasm. S-adenosylhomocysteine nucleosidase reversible (EC 3.2.2.9), encoded by HMPREF1053_RS01405 and HMPREF1053_RS01405. MetaNetX MNXR579.
- S-Ribosyl-L-homocysteine -> 4,5-dihydroxy-2,3-pentanedione + L-homocysteine in the cytoplasm. S-ribosylhomocysteine cleavage enzyme (EC 4.4.1.21), encoded by HMPREF1053_RS06725. MetaNetX MNXR4623.
- L-homocysteine + L-serine -> L-cystathionine + Water in the cytoplasm. Cystathionine Beta-Synthase (EC 4.2.1.22), encoded by 1095742.3.957_5.peg. Rhea 10115; KEGG R01290; MetaNetX MNXR97019.
- L-cystathionine + Water -> L-homocysteine + Ammonium + Pyruvate in the cytoplasm. cystathionine b-lyase (EC 4.4.1.8), encoded by 1095742.3.702_18.peg. MetaNetX MNXR93712.
- 5-Methyltetrahydrofolate + L-homocysteine -> proton + L-methionine + 5,6,7,8-Tetrahydrofolate in the cytoplasm. Methionine Synthase (EC 2.1.1.13), encoded by 1095742.3.227.peg. Rhea 11175; KEGG R00946; MetaNetX MNXR101481.
- ATP + Water + L-methionine -> S-Adenosyl-L-methionine + hydrogenphosphate + Diphosphate in the cytoplasm. Methionine Adenosyltransferase (EC 2.5.1.6), encoded by HMPREF1053_RS02110. Rhea 21083; KEGG R00177; MetaNetX MNXR101407.
- L-Methionine Sulfoxide + Reduced thioredoxin <-> Water + L-methionine + Oxidized thioredoxin in the cytoplasm. L-methionine-S-oxide reductase, reversible (EC 1.8.4.13, 1.8.4.14), encoded by HMPREF1053_RS04550. MetaNetX MNXR83306.
- O-Acetyl-L-serine + Reduced thioredoxin + thiosulfate(2-) <-> Acetate + L-cysteine + proton + Sulfite + Oxidized thioredoxin in the cytoplasm. cysteine synthase (Thiosulfate) (EC 2.5.1.47), encoded by HMPREF1053_RS03750. MetaNetX MNXR82091.
- L-cysteine + Water -> Hydrogen sulfide + Ammonium + Pyruvate in the cytoplasm. Cysteine Desulfhydrase (EC 4.4.1.1), encoded by HMPREF1053_RS05030 or WP_005645130.1. MetaNetX MNXR82085.
- O-Acetyl-L-serine + Hydrogen sulfide -> Acetate + L-cysteine + proton in the cytoplasm. cysteine synthase (EC 2.5.1.47), encoded by 1095742.3.957_5.peg. MetaNetX MNXR30965.
- O-Acetyl-L-homoserine + L-cysteine -> Acetate + L-cystathionine + proton in the cytoplasm. O-Acetyl-L-homoserine succinate-lyase (adding cysteine) (EC 2.5.1.48), encoded by 1095742.3.1197.peg. MetaNetX MNXR79604.
- L-cysteine + O-Succinyl-L-homoserine <-> L-cystathionine + proton + Succinate in the cytoplasm. O-succinylhomoserine lyase reversible (EC 4.2.99.9), encoded by HMPREF1053_RS02620 or WP_032826575.1. MetaNetX MNXR15065.
- Water + O-Succinyl-L-homoserine <-> 2-Oxobutanoate + proton + Ammonium + Succinate in the cytoplasm. O-succinylhomoserine lyase (elimination), reversible (EC 4.2.99.9), encoded by WP_032826575.1 or HMPREF1053_RS02620. MetaNetX MNXR84197.
- 3-Sulfolactate <-> proton + Pyruvate + Sulfite in the cytoplasm. 3-sulfolactate bisulfite-lyase, encoded by HMPREF1053_RS04885 or WP_005645220.1.
- 3-mercaptopyruvate + Sulfite -> Pyruvate + thiosulfate(2-) in the cytoplasm. 3-Mercaptopyruvate:Cyanide Sulfurtransferase (EC 2.8.1.2), encoded by HMPREF1053_RS00760. Rhea 21743; KEGG R03105.
- 5 Methyltetrahydropteroyltri L glutamate + L-homocysteine -> L-methionine + Tetrahydropteroyltri L glutamate in the cytoplasm. 5 methyltetrahydropteroyltriglutamate homocysteine S methyltransferase (EC 2.1.1.14), encoded by 1095742.3.1193_18.peg or 1095742.3.823_18.peg. MetaNetX MNXR7613.
- Acetyl-CoA + L-homoserine <-> O-Acetyl-L-homoserine + Coenzyme A in the cytoplasm. homoserine O-trans-acetylase (EC 2.3.1.31), encoded by 1095742.3.1403.peg. MetaNetX MNXR3046.
- hydrogen cyanide + 3-mercaptopyruvate -> proton + Pyruvate + thiocyanate in the cytoplasm. 3-Mercaptopyruvate Sulfurtransferase (EC 2.8.1.2), encoded by HMPREF1053_RS00760. KEGG R03106; MetaNetX MNXR101422.
- Acetyl-CoA + L-serine -> O-Acetyl-L-serine + Coenzyme A in the cytoplasm. Serine acetyltransferase (EC 2.3.1.30), encoded by 1095742.3.1216_1.peg. MetaNetX MNXR4808.
- L-serine -> Ammonium + Pyruvate in the cytoplasm. L-Serine Ammonia-Lyase Ec:4.3.1.17, encoded by HMPREF1053_RS03685 and HMPREF1053_RS03685. MetaNetX MNXR84190.